L-proline degradation into L-glutamate in Cryptosporangium aurantiacum

Class: Amino-acid degradation. Proteins placed by automatic annotation (unreviewed entries).

Sub-pathway: L-glutamate from L-proline
Step 1 of 2: proline dehydrogenase (EC 1.5.5.2). Genes: SAMN05443668_112172 (A0A1M7RHE1)
  L-proline + a quinone = (S)-1-pyrroline-5-carboxylate + a quinol + H(+) [RHEA:23784]
Step 2 of 2: L-glutamate gamma-semialdehyde dehydrogenase (EC 1.2.1.88). Genes: SAMN05443668_12831 (A0A1M7RNM1)
  L-glutamate 5-semialdehyde + NAD(+) + H2O = L-glutamate + NADH + 2 H(+) [RHEA:30235]
